# Ubiquitin mediated proteolysis - Pochonia chlamydosporia
KEGG pathway pchm04120
Organism: Pochonia chlamydosporia (Eukaryotes > Fungi > Ascomycetes > Sordariomycetes)
The steps and any description are KEGG's general ones. This genome's genes are matched to them by orthology.
Only part of this genome's gene assignments is listed here.
Class: Genetic Information Processing > Folding, sorting and degradation

Genes:
- VFPPC_13959: ubiquitin-conjugating enzyme, E2 [K02207; EC 2.3.2.23]
- VFPPC_16015: ubiquitin [K02977]
- VFPPC_13359: SCF complex subunit Skp1 [K03094]
- VFPPC_04967: ubiquitin-activating enzyme E1 [K03178; EC 6.2.1.45]
- VFPPC_08989: cullin-1 [K03347]
- VFPPC_04319: protein bimA [K03350]
- VFPPC_06019: cell division cycle [K03353]
- VFPPC_04434: F-box and WD repeat-containing protein [K03361]
- VFPPC_03262: F-box and WD domain-containing protein [K03362]
- VFPPC_08442: WD-repeat containing protein slp1 [K03363]
- VFPPC_14152: zinc finger domain-containing protein [K03868; EC 2.3.2.32]
- VFPPC_01278: actin family protein [K04554; EC 2.3.2.23]
- VFPPC_06207: ubiquitin-conjugating enzyme [K04555; EC 2.3.2.23]
- VFPPC_07899: ubiquitin conjugating enzyme (UbcA) [K04649; EC 2.3.2.23]
- VFPPC_13016: ubiquitin conjugating enzyme (UbcK) [K06688; EC 2.3.2.23]
- VFPPC_14291: ubiquitin-conjugating enzyme [K06689; EC 2.3.2.23]
- VFPPC_01517: ubiquitin [K08770]
- VFPPC_04979: CHIP protein (carboxyl terminus of Hsc70-interacting protein) [K09561; EC 2.3.2.27]
- VFPPC_05245: ubiquitin-conjugating enzyme, active site protein [K10573; EC 2.3.2.23]
- VFPPC_09005: ubiquitin-conjugating enzyme E2 [K10575; EC 2.3.2.23]
- VFPPC_15401: ubiquitin-conjugating enzyme h [K10576; EC 2.3.2.23]
- VFPPC_13410: ubiquitin-conjugating enzyme, E2 [K10577]
- VFPPC_14652: ubiquitin-conjugating enzyme [K10578; EC 2.3.2.23]
- VFPPC_07403: NEDD8-conjugating enzyme Ubc12 [K10579; EC 2.3.2.34]
- VFPPC_08533: ubiquitin-conjugating enzyme, active site protein [K10580; EC 2.3.2.23]
- VFPPC_09163: ubiquitin conjugating enzyme [K10585; EC 2.3.2.23]
- VFPPC_01443: HECT-domain (ubiquitin-transferase) domain-containing protein [K10589; EC 2.3.2.26]
- VFPPC_01718: ubiquitin-protein ligase Ufd4 [K10590; EC 2.3.2.26]
- VFPPC_12701: E3 ubiquitin--protein ligase pub1 [K10591; EC 2.3.2.26]
- VFPPC_18666: HECT-domain (ubiquitin-transferase) domain-containing protein [K10592; EC 2.3.2.26]
- VFPPC_02100: ubiquitin conjugation factor E4 [K10597; EC 2.3.2.27]
- VFPPC_04486: peptidyl-prolyl cis-trans isomerase cyp8 [K10598; EC 5.2.1.8]
- VFPPC_01215: cell cycle control protein [K10599; EC 2.3.2.27]
- VFPPC_04549: ring finger protein [K10601; EC 2.3.2.27]
- VFPPC_04353: ubiquitin ligase subunit CulD [K10609]
- VFPPC_05038: UV-damaged DNA binding protein [K10610]
- VFPPC_04395: SUMO activating enzyme (AosA) [K10684; EC 6.2.1.45]
- VFPPC_00975: ubiquitin-activating enzyme E1-like protein [K10685; EC 6.2.1.45]
- VFPPC_12739: NEDD8 activating enzyme (UbaC) [K10686; EC 6.2.1.64]
- VFPPC_02977: UBC-like protein [K10688; EC 2.3.2.23, 2.3.2.25]
